Organism: Lotus japonicus
Source: MapMan bin assignment (PLAZA 5.0)

Genes assigned to this bin (1):
- Lj6g0026338

MapMan bin: Cell cycle organisation > mitosis and meiosis > chromatin condensation > condensin II complex > component CAP-H2
Identifier: 13.3.1.3.3
Parent bin: Cell cycle organisation > mitosis and meiosis > chromatin condensation > condensin II complex
